Protein neddylation in Trachymyrmex septentrionalis

Class: Protein modification. Proteins placed by automatic annotation (unreviewed entries).

Other members. Genes: ALC56_05895 (A0A151JXD6), ALC56_09800 (A0A195F7G5)
